MapMan bin: Photosynthesis > photophosphorylation > linear electron flow > ferredoxin-NADP reductase (FNR) activity > ferredoxin-NADP oxidoreductase
Species: Lactuca sativa
Database: MapMan bin assignment (PLAZA 5.0)
Identifier: 1.1.5.2.1
Parent bin: Photosynthesis > photophosphorylation > linear electron flow > ferredoxin-NADP reductase (FNR) activity

Genes assigned to this bin (1):
- Lsat_1_v5_gn_3_73300
